Organism: Vibrio genomosp. F6 str. FF-238. Proteins placed by automatic annotation (unreviewed entries).

Sub-pathway: L-seryl-tRNA(Sec) from L-serine and tRNA(Sec)
Step 1 of 1: serine--tRNA ligase (EC 6.1.1.11). Genes: serS (A130_10685, A0A1E5D8I3)
  tRNA(Sec) + L-serine + ATP = L-seryl-tRNA(Sec) + AMP + diphosphate + H(+) [RHEA:42580]
  tRNA(Ser) + L-serine + ATP = L-seryl-tRNA(Ser) + AMP + diphosphate + H(+) [RHEA:12292]

Pathway: selenocysteinyl-tRNA(Sec) biosynthesis (aminoacyl-trna biosynthesis) in Vibrio genomosp. F6 str. FF-238.
